TRNA-queuosine biosynthesis in Cephaloticoccus primus

Class: tRNA modification. Proteins placed by automatic annotation (unreviewed entries).

Member: tRNA-guanosine(34) preQ1 transglycosylase (EC 2.4.2.29). Genes: tgt (AXK11_02245, A0A139SSM0)
  7-aminomethyl-7-carbaguanine + guanosine(34) in tRNA = 7-aminomethyl-7-carbaguanosine(34) in tRNA + guanine [RHEA:24104]
Member: S-adenosylmethionine:tRNA ribosyltransferase-isomerase (EC 2.4.99.17). Genes: queA (AXK11_02920, A0A139SRP3)
  7-aminomethyl-7-carbaguanosine(34) in tRNA + S-adenosyl-L-methionine = epoxyqueuosine(34) in tRNA + adenine + L-methionine + 2 H(+) [RHEA:32155]
